Prostaglandin biosynthesis in Lutzomyia longipalpis

Class: Lipid metabolism. Proteins placed by automatic annotation (unreviewed entries).

Other members. Genes: LLOJ006060 (A0A1B0EV74)
